Glyoxylate and dicarboxylate metabolism in Escherichia marmotae
Subsystem of 1499973.35 (emmamglass/ProbioticsAndWomensHealth), a genome-scale metabolic model of Escherichia marmotae. It holds 15 reactions and 45 genes.
The model file names no subsystems; reactions are grouped by the subsystem or pathway that their identifiers have in BiGG, VMH, KEGG or MetaCyc, so a group may be only a fragment of its pathway.
The model names genes by KEGG entries, such as ema:C1192_10040. These are probably homologs, not this organism's own genes.

1. Hydroxypyruvate Aldose-Ketose-Isomerase, EC 5.3.1.22
   Hydroxypyruvate <=> Tartronate semialdehyde  (cytosol)
   Genes: ema:C1192_10040 or jaz:YQ44_18210 or ecv:APECO1_2096 or pot:E2E27_04025

2. Glyoxylate Carboxy-Lyase (Dimerizing; Tartronate-Semialdehyde-Forming), EC 4.1.1.47
   2 Glyoxalate + H+ <=> Tartronate semialdehyde + CO2  (cytosol)
   Genes: eln:NRG857_21875 or ema:C1192_10045

3. (R)-Glycerate:NADP+ oxidoreductase, EC 1.1.1.60
   NADP + Glycerate <=> NADPH + H+ + Tartronate semialdehyde  (cytosol)
   Genes: ema:C1192_10035 or eln:NRG857_21865 or ema:C1192_19980

4. 2-Hydroxy-3-Oxopropionate Reductase, EC 1.1.1.60
   NAD + Glycerate <=> NADH + H+ + Tartronate semialdehyde  (cytosol)
   Genes: ema:C1192_10035 or eln:NRG857_21865 or ema:C1192_19980

5. ICL, EC 4.1.3.1
   D-threo-Isocitric acid <=> Succinate + Glyoxalate  (cytosol)
   Genes: ema:C1192_18360

6. 2-Keto-4-Hydroxyglutaric Aldolase, EC 4.1.3.16, 4.1.3.42
   4-Hydroxy-2-oxoglutarate <=> Pyruvate + Glyoxalate  (cytosol)
   Genes: ema:C1192_06330

7. Glyoxylate Reductase (Nadp+), EC 1.1.1.26, 1.1.1.79
   NADP + Glycolate <=> NADPH + Glyoxalate + H+  (cytosol)
   Genes: ema:C1192_15795 or ema:C1192_07125

8. Phosphoglycolate Phosphatase, Glyoxysomal, EC 3.1.3.18
   2-Phosphoglycolate + H2O => Phosphate + Glycolate  (cytosol)
   Genes: ema:C1192_14765 or bme:BMEI1446

9. (S)-2-Hydroxy-Acid Oxidase, EC 1.1.3.15
   Glycolate + O2 => H2O2 + Glyoxalate  (cytosol)
   Genes: sus:Acid_0452 or esz:FEM44_05910 or ddr:Deide_14060 or ena:ECNA114_3054 or eco:b2979 or dpr:Despr_1962

10. CAT, EC 1.11.1.21, 1.11.1.6
   2 H2O2 => 2 H2O + O2  (cytosol)
   Genes: ema:C1192_03635

11. 1,2-Ethanediol:Nad+ Oxidoreductase, EC 1.1.1.77
   1,2-Ethanediol + NAD <=> NADH + H+ + Glycolaldehyde  (cytosol)
   Genes: klw:DA718_06130 or ema:C1192_21675

12. Glycolaldehyde Dehydrogenase, EC 1.2.1.21
   H2O + NAD + Glycolaldehyde => NADH + 2 H+ + Glycolate  (cytosol)
   Genes: ema:C1192_05310

13. Formyltetrahydrofolate Hydrolase, EC 3.5.1.10
   H2O + 10-Formyltetrahydrofolate <=> Formate + H+ + Tetrahydrofolate  (cytosol)
   Genes: ema:C1192_05935

14. Nad+ Oxidoreductase, EC 1.17.1.9, 1.2.1.2
   Formate + NAD => NADH + CO2  (cytosol)
   Genes: dca:Desca_1018 or ema:C1192_16000 or llp:GH975_07620 or tos:Theos_1375 or dov:DSCO28_57360 or etw:ECSP_4953 or ema:C1192_16005 or ema:C1192_16010 or bstg:WT74_27250 or pfq:QQ39_17330 or psw:LK03_16515 or acp:A2cp1_1869 or smar:SM39_4403

15. Aminomethyltransferase, EC 1.4.4.2, 1.8.1.4, 2.1.2.10
   NAD + Glycine + Tetrahydrofolate <=> NADH + CO2 + NH3 + 5-10-Methylenetetrahydrofolate  (cytosol)
   Genes: ema:C1192_21105 or ecf:ECH74115_0123 or ema:C1192_21095 or ema:C1192_21100 or bgq:X265_13470 or bsed:DN745_17140

Genes: dca:Desca_1018, ema:C1192_16000, llp:GH975_07620, tos:Theos_1375, dov:DSCO28_57360, etw:ECSP_4953, ema:C1192_16005, ema:C1192_16010, bstg:WT74_27250, pfq:QQ39_17330, psw:LK03_16515, acp:A2cp1_1869, smar:SM39_4403, sus:Acid_0452, esz:FEM44_05910, ddr:Deide_14060, ena:ECNA114_3054, eco:b2979, dpr:Despr_1962, ema:C1192_10040, jaz:YQ44_18210, ecv:APECO1_2096, pot:E2E27_04025, eln:NRG857_21875, ema:C1192_10045, ema:C1192_10035, eln:NRG857_21865, ema:C1192_19980, ema:C1192_18360, ema:C1192_06330, ema:C1192_21105, ecf:ECH74115_0123, ema:C1192_21095, ema:C1192_21100, bgq:X265_13470, bsed:DN745_17140, ema:C1192_14765, bme:BMEI1446, ema:C1192_05310, ema:C1192_15795, ema:C1192_07125, ema:C1192_03635, klw:DA718_06130, ema:C1192_21675, ema:C1192_05935